Organism: Mogibacterium diversum. Proteins placed by automatic annotation (unreviewed entries).

Other members. Genes: C5Q96_00045 (A0A2S0L223)

Pathway: L-methionine biosynthesis via salvage pathway (amino-acid biosynthesis) in Mogibacterium diversum.
